# Carbon fixation pathways in prokaryotes - Terrisporobacter hibernicus
KEGG pathway tem00720
Organism: Terrisporobacter hibernicus (Prokaryotes > Bacteria > Clostridia > Terrisporobacter)
Genes are placed on KEGG's reference pathway by orthology. The organism may not use every step.
Only part of this genome's gene assignments is listed here.
Class: Metabolism > Energy metabolism

Reductive acetyl-CoA pathway (Wood-Ljungdahl pathway) (module M00377, complete in this genome)
(1) CO2 => CO. CO + H2O + 2 Oxidized ferredoxin <=> CO2 + 2 Reduced ferredoxin + 2 H+ (R07157, EC 1.2.7.4). Catalysed by anaerobic carbon-monoxide dehydrogenase catalytic subunit: cooS (JW646_03340), cooS (JW646_10835), cooS (JW646_19155).
(2) From the substrate of step 1: CO2 => Formate. CO2 + Hydrogen <=> Formate (R12754, EC 1.17.98.5). Catalysed by formate dehydrogenase (hydrogenase) / hydrogen-dependent carbon dioxide reductase: fdhF (JW646_07895); iron hydrogenase HydA2: JW646_07905.
(3) Formate + Tetrahydrofolate => 10-Formyltetrahydrofolate. Tetrahydrofolate + Formate + ATP <=> ADP + Orthophosphate + 10-Formyltetrahydrofolate (R00943, EC 6.3.4.3). Catalysed by formate--tetrahydrofolate ligase: JW646_10845, JW646_11390.
(4) 10-Formyltetrahydrofolate => 5,10-Methenyltetrahydrofolate. 5,10-Methenyltetrahydrofolate + H2O <=> 10-Formyltetrahydrofolate + H+ (R01655, EC 3.5.4.9). Catalysed by methylenetetrahydrofolate dehydrogenase (NADP+) / methenyltetrahydrofolate cyclohydrolase: JW646_10855, JW646_11315; methenyltetrahydrofolate cyclohydrolase: JW646_10850, JW646_12595, JW646_19345.
(5) 5,10-Methenyltetrahydrofolate => 5,10-Methylenetetrahydrofolate. 5,10-Methylenetetrahydrofolate + NADP+ <=> 5,10-Methenyltetrahydrofolate + NADPH (R01220, EC 1.5.1.5). Catalysed by methylenetetrahydrofolate dehydrogenase (NADP+) / methenyltetrahydrofolate cyclohydrolase: JW646_10855, JW646_11315.
(6) 5,10-Methylenetetrahydrofolate => 5-Methyltetrahydrofolate. 5-Methyltetrahydrofolate + NAD+ <=> 5,10-Methylenetetrahydrofolate + NADH + H+ (R07168, EC 1.5.1.54). Catalysed by methylenetetrahydrofolate reductase (NADH): JW646_10865.
(7) CO + 5-Methyltetrahydrofolate => Tetrahydrofolate + Acetyl-CoA. 5-Methyltetrahydrofolate + Co(I) corrinoid protein + H+ <=> Methyl-Co(III) corrinoid protein + Tetrahydrofolate (R02289, EC 2.1.1.258). Catalysed by 5-methyltetrahydrofolate corrinoid/iron sulfur protein methyltransferase: JW646_10890. Then: Acetyl-CoA + Co(I) corrinoid protein + H+ <=> CO + Methyl-Co(III) corrinoid protein + CoA (R08433, EC 2.3.1.169). Catalysed by acetyl-CoA synthase: cdhC (JW646_10895). Alternatively: Tetrahydrofolate + Acetyl-CoA <=> 5-Methyltetrahydrofolate + CoA + CO (R10243, EC 2.1.1.258, 2.3.1.169). Catalysed by acetyl-CoA decarbonylase/synthase, CODH/ACS complex subunit delta: JW646_10880; acetyl-CoA decarbonylase/synthase, CODH/ACS complex subunit gamma: JW646_10885; acetyl-CoA synthase: cdhC; 5-methyltetrahydrofolate corrinoid/iron sulfur protein methyltransferase: JW646_10890.

Phosphate acetyltransferase-acetate kinase pathway, acetyl-CoA => acetate (module M00579, complete in this genome)
(1) Acetyl-CoA <=> Acetyl phosphate. Acetyl-CoA + Orthophosphate <=> CoA + Acetyl phosphate (R00230, EC 2.3.1.8). Catalysed by putative phosphotransacetylase: JW646_03885.
(2) Acetyl phosphate <=> Acetate. ATP + Acetate <=> ADP + Acetyl phosphate (R00315, EC 2.7.2.1). Catalysed by acetate kinase: JW646_14415.

Further reactions
- Acetyl-CoA => Malonyl-CoA. ATP + Acetyl-CoA + HCO3- <=> ADP + Orthophosphate + Malonyl-CoA (R00742, EC 6.4.1.2). Catalysed by acetyl-CoA carboxylase, biotin carboxylase subunit: JW646_06535, JW646_13950; acetyl-CoA carboxylase carboxyl transferase subunit alpha: JW646_06525; acetyl-CoA carboxylase carboxyl transferase subunit beta: accD (JW646_06530); acetyl-CoA carboxylase biotin carboxyl carrier protein: accB (JW646_06545), accB (JW646_13945).
- (S)-Methylmalonyl-CoA => (R)-Methylmalonyl-CoA. (R)-Methylmalonyl-CoA <=> (S)-Methylmalonyl-CoA (R02765, EC 5.1.99.1). Catalysed by methylmalonyl-CoA/ethylmalonyl-CoA epimerase: mce (JW646_06240).
- (R)-Methylmalonyl-CoA <=> Succinyl-CoA (R00833, EC 5.4.99.2). Catalysed by methylmalonyl-CoA mutase, N-terminal domain: JW646_06255; methylmalonyl-CoA mutase, C-terminal domain: JW646_06250.
- Fumarate <=> (S)-Malate. (S)-Malate <=> Fumarate + H2O (R01082, EC 4.2.1.2). Catalysed by fumarate hydratase subunit alpha: JW646_04990; fumarate hydratase subunit beta: JW646_04985.
- Acetoacetyl-CoA => Acetyl-CoA. 2 Acetyl-CoA <=> CoA + Acetoacetyl-CoA (R00238, EC 2.3.1.9). Catalysed by acetyl-CoA C-acetyltransferase: JW646_12215.
- Acetyl-CoA => Pyruvate. 2 Reduced ferredoxin + Acetyl-CoA + CO2 + 2 H+ <=> 2 Oxidized ferredoxin + Pyruvate + CoA (R01196, EC 1.2.7.1, 1.2.7.11). Catalysed by 2-oxoglutarate/2-oxoacid ferredoxin oxidoreductase subunit alpha: vorB (JW646_04495), JW646_10045; 2-oxoglutarate/2-oxoacid ferredoxin oxidoreductase subunit beta: JW646_04490, JW646_10050; pyruvate-ferredoxin/flavodoxin oxidoreductase: nifJ (JW646_03875).
- Acetyl-CoA => Pyruvate. Pyruvate + CoA + Oxidized flavodoxin <=> Acetyl-CoA + CO2 + Reduced flavodoxin (R10866, EC 1.2.8.1). Catalysed by pyruvate-ferredoxin/flavodoxin oxidoreductase: nifJ.
- Pyruvate => Phosphoenolpyruvate. ATP + Pyruvate + Orthophosphate <=> AMP + Phosphoenolpyruvate + Diphosphate (R00206, EC 2.7.9.1). Catalysed by pyruvate, orthophosphate dikinase: ppdK (JW646_13235).
- Pyruvate => Oxaloacetate. ATP + Pyruvate + HCO3- <=> ADP + Orthophosphate + Oxaloacetate (R00344, EC 6.4.1.1). Catalysed by pyruvate carboxylase: JW646_08965.
- Succinyl-CoA => 2-Oxoglutarate. 2 Reduced ferredoxin + Succinyl-CoA + CO2 + 2 H+ <=> 2 Oxidized ferredoxin + 2-Oxoglutarate + CoA (R01197, EC 1.2.7.11, 1.2.7.3). Catalysed by 2-oxoglutarate/2-oxoacid ferredoxin oxidoreductase subunit alpha: vorB, JW646_10045; 2-oxoglutarate/2-oxoacid ferredoxin oxidoreductase subunit beta: JW646_04490, JW646_10050; 2-oxoglutarate ferredoxin oxidoreductase subunit delta: JW646_04500, JW646_10040; 2-oxoglutarate ferredoxin oxidoreductase subunit gamma: JW646_04485, JW646_10055.
- Isocitrate => cis-Aconitate. Isocitrate <=> cis-Aconitate + H2O (R01900, EC 4.2.1.3). Catalysed by aconitate hydratase: JW646_18065.
- cis-Aconitate => Citrate. Citrate <=> cis-Aconitate + H2O (R01325, EC 4.2.1.3). Catalysed by aconitate hydratase: JW646_18065.

Modules complete in this genome
- Reductive acetyl-CoA pathway (Wood-Ljungdahl pathway) (M00377)
- Phosphate acetyltransferase-acetate kinase pathway, acetyl-CoA => acetate (M00579)
